Glycine biosynthesis in Actinocatenispora comari

Class: Amino-acid biosynthesis. Proteins placed by automatic annotation (unreviewed entries).

Sub-pathway: glycine from L-serine
Step 1 of 1: glycine hydroxymethyltransferase (EC 2.1.2.1). Genes: glyA_1 (NUM_24980, A0A8J4ABB6), glyA_2 (NUM_45270, A0A8J4EMZ8)
  (6R)-5,10-methylene-5,6,7,8-tetrahydrofolate + glycine + H2O = (6S)-5,6,7,8-tetrahydrofolate + L-serine [RHEA:15481]
